Photosynthesis > photophosphorylation > linear electron flow > ferredoxin-NADP reductase (FNR) activity > FNR membrane-tethering > FNR-interacting protein (TIC62)
Zea mays, MapMan bin assignment (PLAZA 5.0)

Identifier: 1.1.5.2.2.2
Parent bin: Photosynthesis > photophosphorylation > linear electron flow > ferredoxin-NADP reductase (FNR) activity > FNR membrane-tethering

Genes assigned to this bin (1):
- LOC100281300 (tic62 protein)
